Tryptophan metabolism - Tenericutes bacterium MZ-XQ
KEGG pathway tbz00380
Organism: Tenericutes bacterium MZ-XQ (Prokaryotes > Bacteria > Mycoplasmatota > unclassified Tenericutes)
Derived from the reference map by orthology, which does not show that the pathway is active here.
Class: Metabolism > Amino acid metabolism

Reactions:
  L-Formylkynurenine => L-Kynurenine. L-Formylkynurenine + H2O <=> Formate + L-Kynurenine (R01959, EC 3.5.1.9). Catalysed by arylformamidase: BK011_03480.
  L-Tryptophan => Indole. L-Tryptophan + H2O <=> Indole + Pyruvate + Ammonia (R00673, EC 4.1.99.1). Catalysed by tryptophanase: BK011_09965.
  Indole-3-acetaldehyde => Indole-3-acetate. Indole-3-acetaldehyde + NAD+ + H2O <=> Indole-3-acetate + NADH + H+ (R02678, EC 1.2.1.3). Catalysed by aldehyde dehydrogenase (NAD+): BK011_10045.
  (Indol-3-yl)acetamide => Indole-3-acetate. (Indol-3-yl)acetamide + H2O <=> Indole-3-acetate + Ammonia (R03096, EC 3.5.1.4). Catalysed by amidase: BK011_06105.
  Formylanthranilate => Anthranilate. Formylanthranilate + H2O <=> Formate + Anthranilate (R00988, EC 3.5.1.9). Catalysed by arylformamidase: BK011_03480.
  2-Oxoadipate => Glutaryl-CoA. 2-Oxoadipate + CoA + NAD+ <=> Glutaryl-CoA + CO2 + NADH + H+ (R01933, EC 1.2.1.-). Catalysed by dihydrolipoyl dehydrogenase: BK011_09840.
  Acetoacetyl-CoA => Acetyl-CoA. 2 Acetyl-CoA <=> CoA + Acetoacetyl-CoA (R00238, EC 2.3.1.9). Catalysed by acetyl-CoA C-acetyltransferase: BK011_05245, BK011_09795.
  5-Hydroxy-N-formylkynurenine => 5-Hydroxykynurenine. 5-Hydroxy-N-formylkynurenine + H2O <=> 5-Hydroxykynurenine + Formate (R04911, EC 3.5.1.9). Catalysed by arylformamidase: BK011_03480.
  5-Hydroxyindoleacetaldehyde => 5-Hydroxyindoleacetate. 5-Hydroxyindoleacetaldehyde + NAD+ + H2O <=> 5-Hydroxyindoleacetate + H+ + NADH (R04903, EC 1.2.1.3). Catalysed by aldehyde dehydrogenase (NAD+): BK011_10045.
